Organism: Actinoplanes italicus. Proteins placed by automatic annotation (unreviewed entries).

Other members. Genes: CLV67_12420 (A0A2T0JY75), CLV67_116206 (A0A2T0K481), CLV67_103101 (A0A2T0KJ51)

Pathway: L-arabinan degradation (glycan metabolism) in Actinoplanes italicus.
